Organism: Naganishia liquefaciens. Proteins placed by automatic annotation (unreviewed entries).

Sub-pathway: (S)-dihydroorotate from bicarbonate
Step 2 of 3: aspartate carbamoyltransferase (EC 2.1.3.2); carbamoyl-phosphate synthase (glutamine-hydrolyzing) (EC 6.3.5.5); carbamoyl-phosphate synthase (ammonia) (EC 6.3.4.16); glutaminase (EC 3.5.1.2). Genes: NliqN6_2394 (A0A8H3YF87)
  carbamoyl phosphate + L-aspartate = N-carbamoyl-L-aspartate + phosphate + H(+) [RHEA:20013]
  hydrogencarbonate + L-glutamine + 2 ATP + H2O = carbamoyl phosphate + L-glutamate + 2 ADP + phosphate + 2 H(+) [RHEA:18633]
  hydrogencarbonate + NH4(+) + 2 ATP = carbamoyl phosphate + 2 ADP + phosphate + 2 H(+) [RHEA:18029]
  L-glutamine + H2O = L-glutamate + NH4(+) [RHEA:15889]

Sub-pathway: orotate from (S)-dihydroorotate (quinone route)
Step 1 of 1: dihydroorotate dehydrogenase (quinone) (EC 1.3.5.2). Genes: NliqN6_0989 (A0A8H3TNZ4)
  (S)-dihydroorotate + a quinone = orotate + a quinol [RHEA:30187]

Sub-pathway: UMP from orotate
Step 2 of 2: orotidine-5'-phosphate decarboxylase (EC 4.1.1.23). Genes: NliqN6_1955 (A0A8H3YDT4)
  orotidine 5'-phosphate + H(+) = UMP + CO2 [RHEA:11596]

Not placed at a step:
Other members. Genes: NliqN6_0390 (A0A8H3TNF6), NliqN6_6199 (A0A8H3TZ54)

Pathway: UMP biosynthesis via de novo pathway (pyrimidine metabolism) in Naganishia liquefaciens.
